N-Glycan antennae elongation

Organism: Gallus gallus
Source: Reactome R-GGA-975577

Inferred computationally, by protein orthology, from the curated human pathway; names of forms and residue numbers follow that pathway's proteins.

Evidence (PubMed): 16807922, 20816477

Parent pathway: N-glycan antennae elongation in the medial/trans-Golgi

Steps (the source gives no order):

(1) Addition of GlcNAc to position 5 by MGAT5
Inputs: UDP-GlcNAc + NGP
Outputs: Glycoprotein with GlcNAc in position 5
Compartment: Golgi lumen
Enzyme or catalyst: MGAT5 [Golgi membrane], alpha-1,6-mannosylglycoprotein 6-beta-N-acetylglucosaminyltransferase activity (EC 2.4.1.155)
Where:
  UDP-GlcNAc = UDP-N-acetyl-alpha-D-glucosamine(2-)
  NGP = N-glycan
Evidence (PubMed): 10395745, 19403558, 16924681, 10700233, 18931531, 20117844

(2) Addition of galactose by beta 4-galactosyltransferases
Inputs: UDP-Gal + NGP
Outputs: Glycoprotein with galactose
Compartment: Golgi lumen
Enzyme or catalyst: B4GALT1-6 homodimers [Golgi membrane], beta-N-acetylglucosaminylglycopeptide beta-1,4-galactosyltransferase activity (EC 2.4.1.38)
Where:
  UDP-Gal = UDP-alpha-D-galactose(2-)
  B4GALT1-6 homodimers = any of B4GALT1 homodimer, B4GALT2 homodimer, B4GALT3 homodimer, B4GALT4 homodimer, B4GALT5:Mn2+, B4GALT6:Mn2+
  B4GALT1 homodimer = complex of 2 B4GALT1:Mn2+
  B4GALT1:Mn2+ = complex of B4GALT1, Mn2+
  B4GALT2 homodimer = complex of 2 B4GALT2
  B4GALT3 homodimer = complex of 2 B4GALT3
  B4GALT4 homodimer = complex of 2 B4GALT4
  B4GALT5:Mn2+ = complex of B4GALT5, Mn2+
  B4GALT6:Mn2+ = complex of B4GALT6, Mn2+
Evidence (PubMed): 17021253, 11588157, 9597550, 11901181, 15939404, 1714903

(3) ST3GAL4 transfers Neu5Ac to terminal Gal of N-glycans
Inputs: Neu5Ac + NGP
Outputs: Glycoprotein-Neu5Ac
Compartment: Golgi lumen
Enzyme or catalyst: ST3GAL4 [Golgi membrane], beta-galactoside (CMP) alpha-2,3-sialyltransferase activity (EC 2.4.3.4)
Where:
  Neu5Ac = N-acetylneuraminic acid
Evidence (PubMed): 11421344, 12097641, 12765789, 11425186, 12603328, 9054414, 11530204, 10766765

(4) ST8SIA2,3,6 transfer Neu5Ac to terminal Gal of N-glycans
Inputs: Neu5Ac + NGP
Outputs: Glycoprotein-Neu5Ac
Compartment: Golgi lumen
Enzyme or catalyst: ST8SIA2,3,6 [Golgi membrane], alpha-N-acetylneuraminate alpha-2,8-sialyltransferase activity (EC 2.4.3.8)
Where:
  ST8SIA2,3,6 = any of ST8SIA2, ST8SIA6, ST8SIA3
Evidence (PubMed): 11421344, 12097641, 12765789, 11425186, 12603328, 9054414, 11530204, 10766765

(5) ST6GAL1 transfers Neu5Ac to terminal Gal of N-glycans
Inputs: Neu5Ac + NGP
Outputs: Glycoprotein-Neu5Ac
Compartment: Golgi lumen
Enzyme or catalyst: ST6GAL1 [Golgi membrane], beta-galactoside alpha-2,6-sialyltransferase activity (EC 2.4.3.1)
Evidence (PubMed): 11421344, 12097641, 12765789, 11425186, 12603328, 9054414, 11530204, 10766765

(6) Addition of GlcNAc to position 4 by N-acetylglucosaminyltransferase (GnT)-IV
Inputs: UDP-GlcNAc + NGP
Outputs: Glycoprotein with GlcNAc in position 4
Compartment: Golgi lumen
Enzyme or catalyst: MGAT4s [Golgi membrane], alpha-1,3-mannosylglycoprotein 4-beta-N-acetylglucosaminyltransferase activity (EC 2.4.1.145)
Where:
  MGAT4s = any of MGAT4A(1-535), MGAT4B, MGAT4C
Evidence (PubMed): 17488527, 10570912, 17006639, 16434023

Participating genes (15): B4GALT1, B4GALT2, B4GALT3, B4GALT4, B4GALT5, B4GALT6, MGAT4A, MGAT4B, MGAT4C, MGAT5, ST3GAL4, ST6GAL1, ST8SIA2, ST8SIA3, ST8SIA6